Organism: Rattus norvegicus (translated from human by orthology)
Modification: phosphorylation
Evidence: text mining, prediction, high-throughput screens or automatic expansion of pathway diagrams; not curated as such by hand; the effect may be indirect

Proteins and sites reported downstream:
Arhgef2: Ser885 [REACH; PMID 28096473]
Cav1: Tyr14 [REACH, Sparser; PMID 33050149]
Ctnnb1: Ser675 [REACH, Sparser; PMID 27698922]
Snai2: Ser87 [Sparser; PMID 25855378]
[this protein]: Ser39 [REACH, Sparser; PMID 26773517, 34087674]; Ser56 [REACH; PMID 27457922]

Upstream protein: Vim